Organism: Peptostreptococcus anaerobius 653-L. Proteins placed by automatic annotation (unreviewed entries).

Sub-pathway: CoA from (R)-pantothenate
Step 1 of 5: pantothenate kinase (EC 2.7.1.33). Genes: coaX (HMPREF0631_1483, D3MQ70)
  (R)-pantothenate + ATP = (R)-4'-phosphopantothenate + ADP + H(+) [RHEA:16373]
Step 3 of 5: phosphopantothenoylcysteine decarboxylase (EC 4.1.1.36); phosphopantothenate--cysteine ligase (CTP) (EC 6.3.2.5). Genes: coaBC (HMPREF0631_0398, D3MPS4)
  N-[(R)-4-phosphopantothenoyl]-L-cysteine + H(+) = (R)-4'-phosphopantetheine + CO2 [RHEA:16793]
  (R)-4'-phosphopantothenate + L-cysteine + CTP = N-[(R)-4-phosphopantothenoyl]-L-cysteine + CMP + diphosphate + H(+) [RHEA:19397]
Step 4 of 5: pantetheine-phosphate adenylyltransferase (EC 2.7.7.3). Genes: coaD (HMPREF0631_0378, D3MPQ4)
  (R)-4'-phosphopantetheine + ATP + H(+) = 3'-dephospho-CoA + diphosphate [RHEA:19801]
Step 5 of 5: dephospho-CoA kinase (EC 2.7.1.24). Genes: coaE (HMPREF0631_1911, D3MRQ5)
  3'-dephospho-CoA + ATP = ADP + CoA + H(+) [RHEA:18245]

Pathway: coenzyme A biosynthesis (cofactor biosynthesis) in Peptostreptococcus anaerobius 653-L.
